sucrose biosynthesis III in Candidatus Gallimonas merdigallinarum
Subsystem of Gallimonas_merdigallinarum_corn_gapFilled_adapted (ParkinsonLab/Chicken_microbiome), a genome-scale metabolic model of Candidatus Gallimonas merdigallinarum. It holds 4 reactions and 1 gene.

reaction | equation | compartment | EC | gene rule | PMID
rxn00558_c0: D-glucose-6-phosphate aldose-ketose-isomerase | D-glucose-6-phosphate <=> D-fructose-6-phosphate | cytosol | 5.3.1.9 | k141_422_2248_965 | -
rxn02380_c0: beta-D-Glucose 6-phosphate ketol-isomerase | beta-D-Glucose 6-phosphate <=> D-fructose-6-phosphate | cytosol | 5.3.1.9 | k141_422_2248_965 | -
rxn01977_c0: alpha-D-Glucose 6-phosphate ketol-isomerase | D-glucose-6-phosphate <=> beta-D-Glucose 6-phosphate | cytosol | 5.3.1.9 | k141_422_2248_965 | -
rxn15364_c0: alpha-D-Glucose 6-phosphate ketol-isomerase | 6-O-phosphonato-alpha-D-glucopyranose <=> 6-O-phosphonato-beta-D-fructofuranose | cytosol | 5.3.1.9 | k141_422_2248_965 | -